Organism: Methanospirillum purgamenti. Proteins placed by automatic annotation (unreviewed entries).

Member: CO-methylating acetyl-CoA synthase (EC 2.3.1.169). Genes: cdhC (KHC33_09840, A0A8E7AWP5)
  Co(I)-[corrinoid Fe-S protein] + acetyl-CoA + H(+) = methyl-Co(III)-[corrinoid Fe-S protein] + CO + CoA [RHEA:45212]

Pathway: methanogenesis from acetate (one-carbon metabolism) in Methanospirillum purgamenti.
